Tetrahydrofolylpolyglutamate biosynthesis in Bambusicola thoracicus

Class: Cofactor biosynthesis. Proteins placed by automatic annotation (unreviewed entries).

Member: tetrahydrofolate synthase (EC 6.3.2.17). Genes: CIB84_016187 (A0A2P4S7H9)
  (6S)-5,6,7,8-tetrahydrofolyl-(gamma-L-Glu)(n) + L-glutamate + ATP = (6S)-5,6,7,8-tetrahydrofolyl-(gamma-L-Glu)(n+1) + ADP + phosphate + H(+) [RHEA:10580]
